# RNA polymerase - Halorhabdus tiamatea
KEGG pathway hti03020
Organism: Halorhabdus tiamatea (Prokaryotes > Archaea > Methanobacteriota > Halorhabdus)
Derived from the reference map by orthology, which does not show that the pathway is active here.
Only part of this genome's gene assignments is listed here.
Class: Genetic Information Processing > Transcription

[Genes]
HTIA_0673: DNA-directed RNA polymerase subunit A' [K03041; EC 2.7.7.6]
HTIA_0672: DNA-directed RNA polymerase subunit A" [K03042; EC 2.7.7.6]
HTIA_0674: DNA-directed RNA polymerase subunit B' [K03044; EC 2.7.7.6]
HTIA_0675: DNA-directed RNA polymerase subunit B" [K03045; EC 2.7.7.6]
HTIA_2282: DNA-directed RNA polymerase subunit D [K03047; EC 2.7.7.6]
HTIA_2042: DNA-directed RNA polymerase subunit E' [K03049; EC 2.7.7.6]
HTIA_0370: DNA-directed RNA polymerase subunit F [K03051; EC 2.7.7.6]
HTIA_0676: DNA-directed RNA polymerase subunit H [K03053; EC 2.7.7.6]
HTIA_2276: DNA-directed RNA polymerase subunit K [K03055; EC 2.7.7.6]
HTIA_0374: DNA-directed RNA polymerase subunit L [K03056; EC 2.7.7.6]
HTIA_2277: DNA-directed RNA polymerase subunit N [K03058; EC 2.7.7.6]
HTIA_2416: DNA-directed RNA polymerase subunit P [K03059; EC 2.7.7.6]
